One subsystem of EMBL GEMs Labrenzia suaedae DSM 22153, a genome-scale metabolic model of Labrenzia suaedae DSM 22153: 4 reactions and 4 genes.
The model file names no subsystems; reactions are grouped by the subsystem or pathway that their identifiers have in BiGG, VMH, KEGG or MetaCyc, so a group may be only a fragment of its pathway.

1. Acyl Carrier Protein Synthase, EC 3.6.1.-
   CoA + H2O => 2 H+ + Pantetheine 4'-phosphate + Adenosine 3',5'-bisphosphate  (cytosol)
   Genes: WP_073013846.1

2. Phosphopantothenate-cysteine ligase, EC 6.3.2.5
   D-4'-Phosphopantothenate + CTP + L-Cysteine => N-((R)-4-Phosphopantothenoyl)-L-cysteine + CDP + H+ + Phosphate  (cytosol)
   Genes: WP_073014471.1

3. Oxygen Independent coproporphyrinogen-III oxidase
   2 S-Adenosyl-L-methionine + Coproporphyrinogen III + 2 NADPH + 2 Ferredoxin (oxidized form 4:2) => 2 CO2 + 2 5'-Deoxyadenosine + 2 H+ + 2 L-Methionine + 2 NADP+ + Protoporphyrinogen IX + 2 Ferredoxin (reduced form 4:2)  (cytosol)
   Genes: WP_073014499.1

4. 2C-methyl-D-erythritol 2,4 cyclodiphosphate dehydratase
   2-C-methyl-D-erythritol 2,4-cyclodiphosphate + H+ + Ferredoxin (reduced form 4:2) => 1-hydroxy-2-methyl-2-(E)-butenyl 4-diphosphate + H2O + Ferredoxin (oxidized form 4:2)  (cytosol)
   Genes: WP_073014929.1

Genes: WP_073013846.1, WP_073014499.1, WP_073014929.1, WP_073014471.1

Subsystem: Vitamins and Cofactor Biosynthesis